Pathway: Proteoglycans in cancer - Castor canadensis (American beaver)
KEGG pathway ccan05205
Organism: Castor canadensis (American beaver) (Eukaryotes > Animals > Mammals > Rodents)
The steps and any description are KEGG's general ones. This genome's genes are matched to them by orthology.
Class: Human Diseases > Cancer: overview

Many proteoglycans (PGs) in the tumor microenvironment have been shown to be key macromolecules that contribute to biology of various types of cancer including proliferation, adhesion, angiogenesis and metastasis, affecting tumor progress. The four main types of proteoglycans include hyaluronan (HA), which does not occur as a PG but in free form, heparan sulfate proteoglycans (HSPGs), chondroitin sulfate proteoglycans (CSPGs), dematan sulfate proteoglycans (DSPG) and keratan sulfate proteoglycans (KSPGs). Among these proteoglycans such as HA, acting with CD44, promotes tumor cell growth and migration, whereas other proteoglycans such as syndecans (-1~-4), glypican (-1, -3) and perlecan may interact with growth factors, cytokines, morphogens and enzymes through HS chains, also leading to tumor growth and invasion. In contrast, some of the small leucine-rich proteolgycans, such as decorin and lumican, can function as tumor repressors, and modulate the signaling pathways by the interaction of their core proteins and multiple receptors.

## Interactions and regulation (reference wiring, genes placed by orthology)
* Hpse/Hpse2 changes state to Sdc1.
* Sdc1 indirectly activates Mapk3/Mapk1 by phosphorylation.
* Mapk3/Mapk1 indirectly induces expression of Mmp9, Plau and Plaur.
* Mmp9 inhibits Sdc1.
* Erbb2 activates Grb2.
* Erbb2 binds Cd44.
* Cd44 activates Vav2/Vav1/109676146 [VAV].
* Cd44 binds Hyaluronic acid.
* Vav2/Vav1/109676146 [VAV] activates Rac1.
* Grb2 indirectly activates Hras group (Hras, Kras, Nras, Rras, Rras2, Mras).
* Hras group activates Braf group (Braf, Raf1, Araf, 109682021 [BRAF]).
* Braf group activates Map2k1/Map2k2 by phosphorylation.
* Map2k1/Map2k2 activates Mapk3/Mapk1 by phosphorylation.
* Src activates Hcls1/Cttn by phosphorylation.
* Col1a2/Col1a1 activates Itga2/Itgb1.
* Vtn activates Itgav/Itgb3.
* Vtn binds Heparan sulfate.
* Heparan sulfate binds Itga2/Itgb1.
* Sdc1 activates Itgav/Itgb3.
* Cd44 binds Cdc42 and Iqgap1.
* Iqgap1 activates Mapk3/Mapk1.
* Mapk3/Mapk1 phosphorylates Elk1.
* Elk1 induces expression of Ccnd1.
* The complex of Cdc42 + Iqgap1 binds Actb.
* Fn1 binds Heparan sulfate.
* Fn1 activates Itgav/Itgb5.
* Met activates Gab1 and Grb2.
* Braf group indirectly activates Mapk3/Mapk1 by phosphorylation.
* Gab1 activates Pik3cd group (Pik3cd, Pik3ca, Pik3r3, Pik3r1, 109682554 [PIK3R1_2_3]).
* Pik3cd group indirectly activates Akt3/Akt2/Akt1 by phosphorylation.
* Cd44 activates Tiam1, Arhgef1 and Arhgef12.
* Tiam1 activates Rac1.
* Arhgef12 activates Rhoa/109690388 [RHOA].
* Rhoa/109690388 [RHOA] activates Plce1.
* Plce1 acts indirectly on Itpr1 group (Itpr1, Itpr2, Itpr3, 109674831 [ITPR2]).
* Itpr1 group indirectly activates Camk2d group (Camk2d, Camk2b, Camk2a, Camk2g).
* Camk2d group phosphorylates Flna.
* Arhgef1 binds Rhoa/109690388 [RHOA].
* Rhoa/109690388 [RHOA] binds Rock1/Rock2.
* Rock1/Rock2 acts indirectly on Ank2/Ank3.
* Rock1/Rock2 activates Gab1, Slc9a1 and Ppp1cb group (Ppp1cb, Ppp1cc, Ppp1ca, Ppp1r12a, Ppp1r12b, Ppp1r12c) by phosphorylation.
* Ank2/Ank3 binds Tiam1.
* Fn1 activates Itga5/Itgb1 and Sdc2.
* Sdc2 activates Ezr, Rdx and Msn.
* Ezr activates Actb.
* Msn activates Actb.
* Rdx activates Actb.
* Sdc1 activates Wnt1.
* Wnt1 activates Fzd2 group (Fzd2, Fzd3, Fzd4, Fzd5, Fzd8, Fzd6, Fzd1, Fzd7, Fzd10, Fzd9).
* Fzd2 group indirectly activates Ctnnb1.
* Cd44 binds Ank2/Ank3.
* Ank2/Ank3 activates Itpr1 group.
* Cd44 binds Nanog and Twist1/Twist2.
* Nanog binds Ddx5 and Stat3.
* Fgfr1 activates Frs2 and Plcg1/Plcg2.
* Plcg1/Plcg2 indirectly activates Prkca/Prkcb/Prkcg.
* Frs2 indirectly activates the complex of Grb2 + Ptpn11.
* The complex of Grb2 + Ptpn11 activates Sos1/Sos2.
* Sos1/Sos2 activates Hras group.
* Hras group indirectly activates Mapk3/Mapk1 by phosphorylation.
* Fn1 binds Binding domain for FGF2 in heparin/heparan sulfate.
* Fn1 activates Sdc4.
* Itga5/Itgb1 activates Src.
* Src activates Ptk2.
* Sdc4 activates Prkca, Nudt16l1, Pxn and Ptk2.
* The complex of Egfr + Cav1/Cav2/Cav3 acts indirectly on Cd63.
* Binding domain for FGF2 in heparin/heparan sulfate binds Hbegf.
* Hbegf activates Egfr.
* Egfr indirectly activates Mapk3/Mapk1 by phosphorylation.
* Gpc1 activates Hbegf.
* Fgfr1 indirectly activates Mapk3/Mapk1 by phosphorylation.
* Dcn binds Igf1/109677734 [IGF1], Egfr, the complex of Tlr2 + Tlr4, Erbb2/Erbb3 and Met.
* Dcn inhibits Tgfb1.
* Igf1/109677734 [IGF1] binds Igf1r.
* Igf1r activates Pik3cd group by phosphorylation.
* Pik3cd group indirectly activates Pdpk1.
* Akt3/Akt2/Akt1 indirectly activates Mtor.
* Mtor activates Rps6kb1/Rps6kb2 by phosphorylation.
* Rps6kb1/Rps6kb2 activates the complex of Eif4b + Rps6.
* Pdpk1 indirectly activates Rps6kb1/Rps6kb2.
* Egfr indirectly activates Casp3/109678444 [CASP3] and Mapk3/Mapk1.
* Mapk3/Mapk1 indirectly induces expression of Cdkn1a.
* Erbb2/Erbb3 indirectly inhibits Ctnnb1, Myc and Hif1a.
* Myc induces expression of Tfap4.
* Tfap4 inhibits Cdkn1a.
* Ctnnb1 induces expression of Vegfa.
* Hif1a induces expression of Vegfa.
* The complex of Tlr2 + Tlr4 indirectly induces expression of Pdcd4, Tnf and Il12b.
* Met binds Cbl.
* Cbl indirectly inhibits Myc, Ctnnb1 and Hif1a.
* Cbl indirectly induces expression of Timp3 and Thbs1.
* Thbs1 inhibits Mmp2 and Mmp9.
* Mmp2 inhibits Vegfa.
* Vegfa inhibits Kdr.
* Mmp9 inhibits Vegfa.
* Timp3 inhibits Mmp2 and Mmp9.
* Heparan sulfate binds Wnt1 group (Wnt1, Wnt2b, Wnt2, Wnt3a, Wnt3, Wnt4, Wnt5a, Wnt5b, Wnt6, Wnt7a, Wnt7b, Wnt8b, Wnt8a, Wnt9a, Wnt9b, Wnt10a, Wnt10b, Wnt11, Wnt16).
* Wnt1 group activates Fzd2 group.
* Gpc3 activates Igf2 and Wnt1 group.
* Igf2 activates Igf1r.
* Igf1r indirectly activates Mapk3/Mapk1 by phosphorylation.
* Shh/Ihh binds Heparan sulfate.
* Shh/Ihh activates Gpc3.
* Shh/Ihh dissociates from Ptch1.
* Ptch1 binds Smo.
* Lum activates Faslg.
* Lum inhibits Mdm2 and Tgfb2.
* Faslg activates Fas.
* Tgfb2 indirectly activates Smad2 by phosphorylation.
* Mdm2 inhibits Tp53.
* Hspg2 activates Itga2/Itgb1 and Vegfa.
* Hspg2 changes state to Hspg2.
* Itga2/Itgb1 activates Ptpn6 and Prkaca/Prkacb/109688701 [PKA].
* Ptpn6 inhibits Kdr by dephosphorylation.
* Prkaca/Prkacb/109688701 [PKA] activates Ptk2 by phosphorylation.
* Ptk2 activates Mapk14 group (Mapk14, Mapk13, Mapk11, Mapk12).
* Mapk14 group activates Hspb2 by phosphorylation.
* Vegfa activates Kdr.
* Heparan sulfate binds Vegfa.

## Genes
* Wnt2b (109681721): protein Wnt-2b [K00182]
* Wnt2 (109684416): protein Wnt-2 [K00182]
* Wnt3a (109677070): protein Wnt-3a [K00312]
* Wnt3 (109684805): proto-oncogene Wnt-3 [K00312]
* Wnt4 (109694918): protein Wnt-4 [K00408]
* Wnt5a (109683366): protein Wnt-5a isoform X1 [K00444]
* Wnt5b (109683371): protein Wnt-5b [K00444]
* Wnt6 (109693790): protein Wnt-6 [K00445]
* Wnt7a (109679085): protein Wnt-7a-like [K00572]
* Wnt7b (109699751): protein Wnt-7b isoform X1 [K00572]
* Wnt8b (109698141): protein Wnt-8b [K00714]
* Wnt8a (109700179): protein Wnt-8a [K00714]
* Pik3cd (109681900): phosphatidylinositol 4,5-bisphosphate 3-kinase catalytic subunit delta isoform isoform X1 [K00922; EC 2.7.1.153]
* Pik3ca (109689664): phosphatidylinositol 4,5-bisphosphate 3-kinase catalytic subunit alpha isoform isoform X1 [K00922; EC 2.7.1.153]
* Wnt9a (109700763): protein Wnt-9a [K01064]
* Wnt9b (109702078): protein Wnt-9b [K01064]
* Plcg1 (109683399): 1-phosphatidylinositol 4,5-bisphosphate phosphodiesterase gamma-1 [K01116; EC 3.1.4.11]
* Plau (109685905): urokinase-type plasminogen activator [K01348; EC 3.4.21.73]
* Wnt10a (109693094): protein Wnt-10a [K01357]
* Wnt10b (109694821): protein Wnt-10b [K01357]
* 109683411: cathepsin L1-like [K01365; EC 3.4.22.15]
* 109683413: cathepsin L1-like isoform X1 [K01365; EC 3.4.22.15]
* 109687922: cathepsin L1-like [K01365; EC 3.4.22.15]
* 109687925: LOW QUALITY PROTEIN: cathepsin L1-like [K01365; EC 3.4.22.15]
* 109696440: cathepsin L1-like [K01365; EC 3.4.22.15]
* Wnt11 (109698403): protein Wnt-11 isoform X1 [K01384]
* Mmp2 (109690723): 72 kDa type IV collagenase [K01398; EC 3.4.24.24]
* Mmp9 (109689278): matrix metalloproteinase-9 isoform X1 [K01403; EC 3.4.24.35]
* Wnt16 (109685536): protein Wnt-16 [K01558]
* Ctnnb1 (109689873): catenin beta-1 [K02105]
* 109678444: caspase-3 [K02187; EC 3.4.22.56]
* Casp3 (109678454): caspase-3-like [K02187; EC 3.4.22.56]
* Fzd2 (109686522): frizzled-2 [K02235]
* Fzd3 (109695813): frizzled-3 [K02329]
* Fzd4 (109695029): frizzled-4 [K02354]
* Fzd5 (109692648): frizzled-5 [K02375]
* Fzd8 (109700329): frizzled-8 [K02375]
* Fzd6 (109694264): frizzled-6 [K02376]
* Fzd1 (109677487): frizzled-1 [K02432]
* Fzd7 (109683768): frizzled-7 [K02432]
* Pik3r3 (109682432): phosphatidylinositol 3-kinase regulatory subunit gamma [K02649]
* 109682554: phosphatidylinositol 3-kinase regulatory subunit beta [K02649]
* Pik3r1 (109694666): phosphatidylinositol 3-kinase regulatory subunit alpha isoform X1 [K02649]
* Prkca (109687351): protein kinase C alpha type isoform X1 [K02677; EC 2.7.11.13]
* Hras (109698042): GTPase HRas isoform X1 [K02833]
* Fzd10 (109695912): frizzled-10 [K02842]
* Fzd9 (109702389): LOW QUALITY PROTEIN: frizzled-9 [K02842]
* Rps6 (109698298): 40S ribosomal protein S6 [K02991]
* Sos1 (109685242): son of sevenless homolog 1 [K03099]
* Sos2 (109686538): son of sevenless [K03099]
* Tnf (109690391): tumor necrosis factor isoform X1 [K03156]
* Wnt1 (109694825): proto-oncogene Wnt-1 [K03209]
* Eif4b (109684064): eukaryotic translation initiation factor 4B isoform X1 [K03258]
* Plaur (109691887): urokinase plasminogen activator surface receptor isoform X1 [K03985]
* Prkaca (109681298): cAMP-dependent protein kinase catalytic subunit alpha [K04345; EC 2.7.11.11]
* 109688701: cAMP-dependent protein kinase catalytic subunit beta [K04345; EC 2.7.11.11]
* Prkacb (109688706): cAMP-dependent protein kinase catalytic subunit beta-like [K04345; EC 2.7.11.11]
* Egfr (109693753): epidermal growth factor receptor isoform X1 [K04361; EC 2.7.10.1]
* Fgfr1 (109688936): fibroblast growth factor receptor 1 isoform X1 [K04362; EC 2.7.10.1]
* Grb2 (109681589): growth factor receptor-bound protein 2 isoform X1 [K04364]
* 109682021: serine\/threonine-protein kinase B-raf isoform X1 [K04365; EC 2.7.11.1]
* Braf (109698982): LOW QUALITY PROTEIN: serine\/threonine-protein kinase B-raf-like [K04365; EC 2.7.11.1]
* Raf1 (109694940): RAF proto-oncogene serine/threonine-protein kinase isoform X1 [K04366; EC 2.7.11.1]
* Map2k1 (109687824): dual specificity mitogen-activated protein kinase kinase 1 isoform X1 [K04368; EC 2.7.12.2]
* Map2k2 (109687808): dual specificity mitogen-activated protein kinase kinase 2 isoform X1 [K04369; EC 2.7.12.2]
* Mapk3 (109683259): mitogen-activated protein kinase 3 [K04371; EC 2.7.11.24]
* Mapk1 (109684381): mitogen-activated protein kinase 1 isoform X1 [K04371; EC 2.7.11.24]
* Elk1 (109696675): ETS domain-containing protein Elk-1 isoform X1 [K04375]
* Myc (109699943): myc proto-oncogene protein [K04377]
* Faslg (109689125): tumor necrosis factor ligand superfamily member 6 [K04389]
* Fas (109691142): tumor necrosis factor receptor superfamily member 6 isoform X1 [K04390]
* Rac1 (109692922): ras-related C3 botulinum toxin substrate 1 [K04392]
* Cdc42 (109694921): cell division control protein 42 homolog [K04393]
* Flna (109696859): filamin-A isoform X1 [K04437]
* Mapk14 (109689849): mitogen-activated protein kinase 14 isoform X1 [K04441; EC 2.7.11.24]
* Mapk13 (109689865): mitogen-activated protein kinase 13 [K04441; EC 2.7.11.24]
* Mapk11 (109697389): mitogen-activated protein kinase 11 isoform X1 [K04441; EC 2.7.11.24]
* Mapk12 (109697648): mitogen-activated protein kinase 12 [K04441; EC 2.7.11.24]
* Tp53 (109674834): cellular tumor antigen p53 isoform X1 [K04451]
* Akt3 (109686235): RAC-gamma serine/threonine-protein kinase [K04456; EC 2.7.11.1]
* Akt2 (109688536): RAC-beta serine/threonine-protein kinase isoform X1 [K04456; EC 2.7.11.1]
* Akt1 (109691810): RAC-alpha serine/threonine-protein kinase isoform X1 [K04456; EC 2.7.11.1]
* Smad2 (109700302): mothers against decapentaplegic homolog 2 [K04500]
* Ccnd1 (109696351): G1/S-specific cyclin-D1 [K04503]
* 109690388: transforming protein RhoA-like isoform X1 [K04513]
* Rhoa (109697844): transforming protein RhoA [K04513]
* Rock1 (109689990): rho-associated protein kinase 1 isoform X1 [K04514; EC 2.7.11.39]
* Camk2d (109685908): calcium\/calmodulin-dependent protein kinase type II subunit delta isoform X1 [K04515; EC 2.7.11.17]
* Camk2b (109685909): calcium\/calmodulin-dependent protein kinase type II subunit beta isoform X1 [K04515; EC 2.7.11.17]
* Camk2a (109690704): calcium/calmodulin-dependent protein kinase type II subunit alpha isoform X1 [K04515; EC 2.7.11.17]
* Camk2g (109696394): calcium\/calmodulin-dependent protein kinase type II subunit gamma isoform X1 [K04515; EC 2.7.11.17]
* Dcn (109698283): decorin [K04660]
* Rps6kb1 (109685124): ribosomal protein S6 kinase beta-1 isoform X1 [K04688; EC 2.7.11.1]
* Rps6kb2 (109688624): ribosomal protein S6 kinase beta-2 [K04688; EC 2.7.11.1]
* Stat3 (109687324): signal transducer and activator of transcription 3 isoform X1 [K04692]
* Cbl (109696224): E3 ubiquitin-protein ligase CBL isoform X1 [K04707; EC 2.3.2.27]
* Itpr1 (109699340): inositol 1,4,5-trisphosphate receptor type 1 isoform X1 [K04958]
* 109674831: inositol 1,4,5-trisphosphate receptor type 2 [K04959]
* Itpr2 (109687056): LOW QUALITY PROTEIN: inositol 1,4,5-trisphosphate receptor type 2-like [K04959]
* Itpr3 (109686691): LOW QUALITY PROTEIN: inositol 1,4,5-trisphosphate receptor type 3 [K04960]
* Erbb2 (109693877): receptor tyrosine-protein kinase erbB-2 [K05083; EC 2.7.10.1]
* Erbb3 (109686062): receptor tyrosine-protein kinase erbB-3 [K05084; EC 2.7.10.1]
* Igf1r (109687530): insulin-like growth factor 1 receptor [K05087; EC 2.7.10.1]
* Kdr (109698964): vascular endothelial growth factor receptor 2 [K05098; EC 2.7.10.1]
* Met (109689877): hepatocyte growth factor receptor isoform X1 [K05099; EC 2.7.10.1]
* Il12b (109677112): interleukin-12 subunit beta [K05425]
* Vegfa (109682127): vascular endothelial growth factor A isoform X1 [K05448]
* 109677734: insulin-like growth factor 1 [K05459]
* Igf1 (109697466): insulin-like growth factor I [K05459]
* Actb (109700700): actin, cytoplasmic 1 isoform X1 [K05692]
* Ptpn6 (109682813): tyrosine-protein phosphatase non-receptor type 6 isoform X1 [K05697; EC 3.1.3.48]
* Src (109702281): proto-oncogene tyrosine-protein kinase Src [K05704; EC 2.7.10.2]
* Fn1 (109697804): fibronectin isoform X1 [K05717]
* Itgb1 (109697920): integrin beta-1 isoform X1 [K05719]
* Ptk2 (109681968): focal adhesion kinase 1 isoform X1 [K05725; EC 2.7.10.2]
* 109676146: guanine nucleotide exchange factor VAV [K05730]
* Vav2 (109695050): guanine nucleotide exchange factor VAV [K05730]
* Vav1 (109698717): guanine nucleotide exchange factor VAV [K05730]
* Tiam1 (109700897): T-lymphoma invasion and metastasis-inducing protein 1 isoform X1 [K05731]
* Slc9a1 (109698756): sodium/hydrogen exchanger 1 [K05742]
* Pxn (109696166): paxillin isoform X1 [K05760]
* Rdx (109685688): radixin [K05762]
* Rdx (109685693): radixin isoform X1 [K05762]
* Msn (109699863): moesin [K05763]
* Plcg2 (109696649): 1-phosphatidylinositol 4,5-bisphosphate phosphodiesterase gamma-2 [K05859; EC 3.1.4.11]
* Plce1 (109681766): 1-phosphatidylinositol 4,5-bisphosphate phosphodiesterase epsilon-1 isoform X1 [K05860; EC 3.1.4.11]
* Hcls1 (109700050): hematopoietic lineage cell-specific protein [K06106]
* Cttn (109700271): src substrate cortactin isoform X1 [K06106]
* Ptch1 (109683424): protein patched homolog 1 [K06225]
* Smo (109684128): smoothened homolog isoform X1 [K06226]
* Col1a2 (109686230): collagen alpha-2(I) chain [K06236]
* Col1a1 (109691407): collagen alpha-1(I) chain [K06236]
* Vtn (109698358): vitronectin [K06251]
* Hspg2 (109694908): basement membrane-specific heparan sulfate proteoglycan core protein isoform X1 [K06255]
* Cd44 (109699663): CD44 antigen isoform X1 [K06256]
* Sdc1 (109681738): LOW QUALITY PROTEIN: syndecan-1 [K06257]
* Ppp1cb (109679334): serine/threonine-protein phosphatase PP1-beta catalytic subunit [K06269; EC 3.1.3.16]
* Ppp1cc (109685544): serine\/threonine-protein phosphatase PP1-gamma catalytic subunit-like [K06269; EC 3.1.3.16]
* Ppp1ca (109688628): serine/threonine-protein phosphatase PP1-alpha catalytic subunit [K06269; EC 3.1.3.16]
* Ppp1r12a (109697808): protein phosphatase 1 regulatory subunit 12A [K06270]
* Pdpk1 (109689940): 3-phosphoinositide-dependent protein kinase 1 isoform X1 [K06276; EC 2.7.11.1]
* Cav1 (109689878): caveolin-1 [K06278]
* Itga2 (109696854): integrin alpha-2 [K06481]
* Itga5 (109686653): integrin alpha-5 isoform X1 [K06484]
* Itgav (109686646): LOW QUALITY PROTEIN: integrin alpha-V [K06487]
* Itgb3 (109696588): integrin beta-3 isoform X1 [K06493]
* Cd63 (109696189): CD63 antigen [K06497]
* Itgb5 (109698685): LOW QUALITY PROTEIN: integrin beta-5-like [K06588]
* Cdkn1a (109696503): cyclin-dependent kinase inhibitor 1 [K06625]
* Mdm2 (109693333): E3 ubiquitin-protein ligase Mdm2 [K06643; EC 2.3.2.27]
* Mtor (109689656): serine/threonine-protein kinase mTOR [K07203; EC 2.7.11.1]
* Ptpn11 (109696291): tyrosine-protein phosphatase non-receptor type 11 isoform X1 [K07293; EC 3.1.3.48]
* Arhgef12 (109688211): rho guanine nucleotide exchange factor 12 isoform X1 [K07532]
* Kras (109687060): GTPase KRas [K07827]
* Nras (109696062): GTPase NRas [K07828]
* Rras (109683851): ras-related protein R-Ras isoform X1 [K07829]
* Rras2 (109695442): ras-related protein R-Ras2 [K07830]
* Mras (109693559): ras-related protein M-Ras [K07831]
* Hpse (109683307): heparanase isoform X1 [K07964; EC 3.2.1.166]
* Hpse2 (109699884): LOW QUALITY PROTEIN: inactive heparanase-2 [K07965; EC 3.2.1.-]
* Ezr (109688382): ezrin [K08007]
* Gpc1 (109693582): glypican 1 [K08107]
* Gpc3 (109688791): glypican 3 [K08109]
* Lum (109698284): lumican [K08122]
* Hif1a (109682911): hypoxia-inducible factor 1-alpha isoform X1 [K08268]
* Hbegf (109682066): LOW QUALITY PROTEIN: proheparin-binding EGF-like growth factor [K08523]
* Araf (109696670): serine/threonine-protein kinase A-Raf [K08845; EC 2.7.11.1]
* Twist1 (109679757): twist [K09069]
* Twist2 (109702130): twist [K09069]
* Tfap4 (109681693): transcription factor AP-4 [K09108]
* Ank2 (109686828): ankyrin-2 isoform X1 [K09255]
* Ank3 (109697181): ankyrin-3 isoform X1 [K09259]
* Hoxd10 (109676544): homrobox protein Hox-D10 [K09295]
* Hspb2 (109694052): heat shock protein beta-2 [K09543]
* Gab1 (109693395): GRB2-associated-binding protein 1 [K09593]
* Tlr2 (109701180): toll-like receptor 2 [K10159]
* Tlr4 (109700701): toll-like receptor 4 isoform X1 [K10160]
* Nanog (109684121): homeobox protein Nanog [K10164]
* Shh (109702047): sonic hedgehog protein [K11988]
* Ihh (109691081): indian hedgehog protein [K11989]
* Ppp1r12b (109690053): protein phosphatase 1 regulatory subunit 12B [K12329]
* Arhgef1 (109688529): rho guanine nucleotide exchange factor 1 isoform X1 [K12330]
* Frs2 (109688766): fibroblast growth factor receptor substrate 2 [K12461]
* Ddx5 (109695678): LOW QUALITY PROTEIN: probable ATP-dependent RNA helicase DDX5 [K12823; EC 5.6.2.7]
* Cav2 (109689881): caveolin-2 isoform X1 [K12958]
* Cav3 (109697912): caveolin-3 [K12959]
* Tgfb1 (109685632): transforming growth factor beta-1 [K13375]
* Tgfb2 (109698650): transforming growth factor beta-2 isoform X1 [K13376]
* Igf2 (109689792): insulin-like growth factor II isoform X1 [K13769]
* Sdc2 (109691933): syndecan-2 [K16336]
* Sdc4 (109689261): syndecan-4 [K16338]
* Iqgap1 (109696764): LOW QUALITY PROTEIN: ras GTPase-activating-like protein IQGAP1 [K16848]
* Thbs1 (109700113): thrombospondin-1 [K16857]
* Pdcd4 (109691506): programmed cell death protein 4 [K16865]
* Timp3 (109689548): metalloproteinase inhibitor 3 [K16866]
* Nudt16l1 (109694245): NUDT16-like protein 1 [K16867]
* Rock2 (109684863): rho-associated protein kinase 2 isoform X1 [K17388; EC 2.7.11.39]
* Ppp1r12c (109696269): protein phosphatase 1 regulatory subunit 12C [K17457]
* Prkcb (109683738): protein kinase C beta type [K19662; EC 2.7.11.13]
* Prkcg (109693140): protein kinase C gamma type isoform X1 [K19663; EC 2.7.11.13]
